Apba2
Organism: Mus musculus (translated from human by orthology)
Evidence: text mining, prediction, high-throughput screens or automatic expansion of pathway diagrams; not curated as such by hand
Identifier: P98084
Protein name: Amyloid-beta A4 precursor protein-binding family A member 2

Text-mined or predicted regulation:
- Cdk1 (Cyclin-dependent kinase 1) acts on Apba2 [NetworKIN; PMID 17570479]
- Transcription factors without a cited paper, each regulates transcription of Apba2: Atf1, Atf7, Creb3, Crem, E2f6, Gm28047, Irf9, Meis2, Neurod1, Pbx2, Pknox1, Tead2, Zeb2, Zfp644, Znf24 [ReMap, DoRothEA confidence D]; Ctcf, Znf263 [PAZAR, ReMap, DoRothEA confidence B]; E2f1, Egr1, Ets1, Fos, Foxa1, Foxp1, Hnf4a, Mitf, Runx1, Sox2, Spi1, Stat1, Tal1, Tfap2c [PAZAR, DoRothEA confidence D]